UDP-alpha-D-xylose biosynthesis in Adineta steineri

Class: Nucleotide-sugar biosynthesis. Proteins placed by automatic annotation (unreviewed entries).

Sub-pathway: UDP-alpha-D-xylose from UDP-alpha-D-glucuronate
Step 1 of 1: UDP-glucuronate decarboxylase (EC 4.1.1.35). Genes: QVE165_LOCUS23456 (A0A813YM26), QVE165_LOCUS16132 (A0A814IHC3), QVE165_LOCUS56821 (A0A815NUR9)
  UDP-alpha-D-glucuronate + H(+) = UDP-alpha-D-xylose + CO2 [RHEA:23916]
